FAD biosynthesis in Marinobacter profundi

Class: Cofactor biosynthesis. Proteins placed by automatic annotation (unreviewed entries).

Sub-pathway: FAD from FMN
Step 1 of 1: FAD synthase (EC 2.7.7.2); riboflavin kinase (EC 2.7.1.26). Genes: CLH61_15410 (A0A2G1UHL3)
  FMN + ATP + H(+) = FAD + diphosphate [RHEA:17237]
  riboflavin + ATP = FMN + ADP + H(+) [RHEA:14357]
